Vitamin B12 metabolism in Peptoniphilus senegalensis JC140
Subsystem of AGORA2 Peptoniphilus senegalensis JC140, a genome-scale metabolic model of Peptoniphilus senegalensis JC140, version 2.01. It holds 22 reactions.
Reactions are grouped by the subsystem they have in other AGORA2 strains.

1. Cobinamide adenyltransferase, EC 2.5.1.17
   ATP + Cobinamide + proton <=> Adenosyl cobinamide + triphosphate(5-)  (cytoplasm)

2. Adenosyl cobinamide kinase (GTP), EC 2.7.1.156
   Adenosyl cobinamide + GTP => Adenosyl cobinamide phosphate + GDP + proton  (cytoplasm)

3. Adenosyl cobinamide phosphate guanyltransferase, EC 2.7.1.156
   Adenosyl cobinamide phosphate + GTP + proton => Adenosine-GDP-cobinamide + Diphosphate  (cytoplasm)

4. Adenosylcobalamin 5-phosphate synthase, EC 3.1.3.73
   Adenosine-GDP-cobinamide + N1-(alpha-D-ribosyl)-5,6-dimethylbenzimidazole => Adenosylcobalamin + GMP + proton  (cytoplasm)

5. Oxygen Independent coproporphyrinogen-III oxidase, EC 1.3.99.22
   2 S-Adenosyl-L-methionine + Coproporphyrinogen III => 2 Carbon dioxide + 2 5-Deoxyadenosine + 2 L-methionine + Protoporphyrinogen IX  (cytoplasm)

6. cob(I)yrinic acid a,c-diamide adenosyltransferase, EC 2.5.1.17
   ATP + Cob(I)yrinate a,c diamide + proton => Adenosyl cobyrinate diamide + triphosphate(5-)  (cytoplasm)

7. adenosylcobyric acid synthase (glutamine-hydrolysing), EC 6.3.5.10
   Adenosyl cobyrinate diamide + 4 ATP + 4 L-glutamine + 4 Water => adenosyl-cobyric acid + 4 ADP + 4 L-glutamate + 4 proton + 4 hydrogenphosphate  (cytoplasm)

8. adenosylcobinamide-phosphate synthase, EC 6.3.1.10
   adenosyl-cobyric acid + 1-Aminopropan-2-ol + ATP => Adenosyl cobinamide + ADP + proton + hydrogenphosphate  (cytoplasm)

9. cob(II)yrinic acid a,c-diamide reductase, reversed
   2 Cob(I)yrinate a,c diamide + proton + Nicotinamide adenine dinucleotide => 2 Cob(II)yrinate a,c diamide + Nicotinamide adenine dinucleotide - reduced  (cytoplasm)

10. alpha-ribazole 5-phosphate phosphatase, EC 3.1.3.-
   N1-(5-Phospho-alpha-D-ribosyl)-5,6-dimethylbenzimidazole + Water => hydrogenphosphate + N1-(alpha-D-ribosyl)-5,6-dimethylbenzimidazole  (cytoplasm)

11. uroporphyrinogen methyltransferase, EC 2.1.1.107
   2 S-Adenosyl-L-methionine + Uroporphyrinogen III => 2 S-Adenosyl-L-homocysteine + dihydrosirohydrochlorin + proton  (cytoplasm)

12. sirohydrochlorin dehydrogenase (NAD), EC 1.3.1.76, 2.1.1.107
   dihydrosirohydrochlorin + Nicotinamide adenine dinucleotide => proton + Nicotinamide adenine dinucleotide - reduced + sirohydrochlorin  (cytoplasm)

13. sirohydrochlorin cobaltochelatase, irreversible, EC 4.99.1.3
   Co2+ + sirohydrochlorin => cobalt-precorrin 2 + proton  (cytoplasm)

14. precorrin-2 C20-methyltransferase, EC 2.1.1.130
   S-Adenosyl-L-methionine + cobalt-precorrin 2 => S-Adenosyl-L-homocysteine + cobalt-precorrin 3 + proton  (cytoplasm)

15. precorrin-3B C17-methyltransferase, EC 2.1.1.131
   S-Adenosyl-L-methionine + cobalt-precorrin 3 => S-Adenosyl-L-homocysteine + cobalt-precorrin 4  (cytoplasm)

16. precorrin-4 C11-methyltransferase, EC 2.1.1.133
   S-Adenosyl-L-methionine + cobalt-precorrin 4 => S-Adenosyl-L-homocysteine + cobalt-precorrin 5 + proton  (cytoplasm)

17. precorrin-5 C1-methyltransferase, EC 2.1.1.-
   S-Adenosyl-L-methionine + cobalt-precorrin 5 + Water => Acetaldehyde + S-Adenosyl-L-homocysteine + cobalt-precorrin 6 + proton  (cytoplasm)

18. precorrin-6A reductase, EC 1.3.1.54
   cobalt-precorrin 6 + proton + Nicotinamide adenine dinucleotide phosphate - reduced => cobalt-dihydro-precorrin 6 + Nicotinamide adenine dinucleotide phosphate  (cytoplasm)

19. precorrin-6Y C5,15-methyltransferase (decarboxylating), EC 2.1.1.132
   2 S-Adenosyl-L-methionine + cobalt-dihydro-precorrin 6 => 2 S-Adenosyl-L-homocysteine + Carbon dioxide + cobalt-precorrin 8 + proton  (cytoplasm)

20. precorrin-8X methylmutase, EC 5.4.1.2
   cobalt-precorrin 8 <=> Cobyrinate  (cytoplasm)

21. Cob(II)yrinate a,c-diamide synthase (glutamine-hydrolysing), EC 6.3.1.-
   2 ATP + Cobyrinate + 2 L-glutamine + Water => 2 ADP + Cob(II)yrinate a,c diamide + 2 L-glutamate + proton + Diphosphate  (cytoplasm)

22. sirohydrochlorin ferrochelatase, EC 2.1.1.107, 1.3.1.76, 4.99.1.4
   Fe2+ + sirohydrochlorin => 3 proton + Siroheme  (cytoplasm)